γ-glutamyl cycle (plant pathway)

Organism: Zea mays CML69
Source: MaizeGDB_E2P2_CML69 E2P2 pathway table (computationally predicted pathway/genome database)

Identifier: PWYQT-4470
Synonyms: glutathione metabolism; GSH metabolism
Pathway class: γ-Glutamyl Cycles
Linked pathways: glutathione -> glutathione biosynthesis
Evidence in the reference record: experimental
References: PMID 16660609, 7937837, 1112810, 18768907

Summary (from the reference record of this pathway):
General background: Glutathione plays many important roles in plants. It helps maintain redox homeostasis, protects against photosynthetically-generated hydrogen peroxide, aids in the sequestration of xenobiotics and heavy metals, participates in cell cycle regulation, and contributes to the amino acid pools [PMID 18768907]. There is evidence that plants and animals share many similar enzymes involved in glutathione metabolism, however, they appear to employ these enzymes differently [PMID 18768907].

About the pathway: This pathway was identified in plants many years after the discovery of the γ-glutamyl cycle pathway. There are a few important differences that distinguish this pathway. First of all, it appears to occur within the cell and may not require the import of compounds from the extracellular space. Second, the γ-glutamyl cyclotransferase(s) in the plant pathway seem to act directly on glutathione, γ-glutamylcysteine, or other γ-glutamyl conjugates, so it does not require the activity of γ-glutamyl transpeptidases [PMID 18768907]. Glutathione is likely to be the primary target of GGC activity in Arabidopsis because γ-glutamylcysteine is present at much lower levels in cells and its concentration does not seem to strongly affect 5OP synthesis [PMID 18768907].

Many of the later steps of the pathway are conserved between the γ-glutamyl cycle variant and this pathway.

First, 5-oxoprolinase (5OPase) produces 5-oxoproline [PMID 18768907]. Similar experiments from other plants also confirm the presence of these enzymatic activities [PMID 7445678] [PMID 16660609] [PMID 11302195]. The final steps to close the cycle are carried out by glutamate-cysteine ligase and glutathione-synthase. The formation of the amide linkage between cysteine and glutamate is catalyzed by the glutamate-cysteine ligase; the reaction has been regarded as rate-limiting step in the formation of glutathione and was characterized in Arabidopsis thaliana [PMID 1112810] [PMID 7937837]. Glutathione synthetase is a physiological dimer and catalyzes the ATP-dependent conversion of L-γ-glutamylcysteine to glutathione. The enzyme has been found and characterized in Arabidopsis confirming its molecular function by recombinant expressed protein and functional complementation of glutathione synthase deficient heterologous organisms [PMID 8612643] [PMID 8914526] [PMID 15302873].

Interestingly, this pathway, and more specifically, 5OP, may be a significant contributor to glutamate pools in the leaves, flowers, and siliques (but not roots) of Arabidopsis plants [PMID 18768907].

Steps:
1. glutathione => 5-oxo-L-proline + L-cysteinylglycine (RXNQT-4304)
   no enzyme is linked to this step in the database
   follows step 5
2. L-cysteinylglycine + H2O => L-cysteine + glycine (EC 3.4.13.18; RXN-6622)
   no enzyme is linked to this step in the database
3. 5-oxo-L-proline + 2 H2O + ATP => H+ + L-glutamate + phosphate + ADP (EC 3.5.2.9; 5-OXOPROLINASE-ATP-HYDROLYSING-RXN)
   enzyme: 5-oxoprolinase (ATP-hydrolyzing), encoded by Zm00020ab021290
   follows step 1, 7
4. L-glutamate + L-cysteine + ATP => γ-L-glutamyl-L-cysteine + ADP + phosphate + H+ (EC 6.3.2.2; GLUTCYSLIG-RXN)
   enzyme: glutamate--cysteine ligase, encoded by Zm00020ab269210, Zm00020ab360000
   follows step 2
5. glycine + γ-L-glutamyl-L-cysteine + ATP => glutathione + ADP + phosphate + H+ (EC 6.3.2.3; GLUTATHIONE-SYN-RXN)
   enzyme: glutathione synthase, encoded by Zm00020ab116080, Zm00020ab116250, Zm00020ab139240, Zm00020ab400890
6. glutathione => γ-L-glutamyl-L-cysteine (RXNQT-4306)
   no enzyme is linked to this step in the database
7. γ-L-glutamyl-L-cysteine => 5-oxo-L-proline (RXNQT-4305)
   no enzyme is linked to this step in the database

Genes (7): Zm00020ab021290, Zm00020ab269210, Zm00020ab360000, Zm00020ab116080, Zm00020ab116250, Zm00020ab139240, Zm00020ab400890
